Organism: Capsicum annuum
Source: CannuumCyc enzyme list, placed on PMN pathways by enzyme name (computationally predicted pathway/genome database)

Reaction steps:
1. prenyl diphosphate + 3-methylbut-3-en-1-yl diphosphate => geranyl diphosphate + diphosphate (EC 2.5.1.1)
   enzyme: geranyl diphosphate synthase, encoded by CA04g20120, CA07g19010, CA09g01580
2. geranyl diphosphate + H2O => (3R)-linalool + diphosphate (EC 4.2.3.26)
   enzyme: linalool synthase, encoded by CA08g16430, CA00g98130

Genes (5): CA04g20120, CA07g19010, CA09g01580, CA08g16430, CA00g98130

Pathway name: linalool biosynthesis I

Identifier: PWY-7182
Pathway class: Monoterpenoid Biosynthesis
Expected taxonomic range: Eukaryota
Expected taxonomic range: Eukaryota
References: PMID 10562427, 17440821

Summary (from the reference record of this pathway):
General Background Linalool is an acyclic monoterpene alcohol with a pleasant fragrance associated with a diverse array of plants. It is a primary compound in floral scent research. Both (3R)-linalool and (3S)-linalool enantiomeric forms occur in nature. Linalool is involved as an attractant in plant interactions with pollinators, herbivores and parasitoids. It has also been shown to be induced by artificial wounding and by jasmonic acid [PMID 17440821]. The de novo synthesis of linalool has been demonstrated in floral tissues [PMID 17440821], barks and roots. Fungi, junipers, dicots and monocots emit linalool along with other monoterpenoids. About this Pathway This pathway describes the synthesis of (3R)-linalool in Artemisia annua. The enzyme farnesyl pyrophosphate synthase catalyzes the synthesis of geranyl diphosphate from dimethylallyl diphosphate. Linalool synthase then catalyzes the conversion of geranyl diphosphate to (3R)-linalool.
